EMBL GEMs Fabibacter pacificus CGMCC 1 12402: Membrane Lipid Metabolism
Organism: Fabibacter pacificus CGMCC 1 12402
40 reactions and 25 genes.
The model file names no subsystems; reactions are grouped by the subsystem or pathway that their identifiers have in BiGG, VMH, KEGG or MetaCyc, so a group may be only a fragment of its pathway.

1. Acetyl-CoA acyltransferase (hexadecanoyl-CoA), (r) (ACACT8r)
   3-Oxooctadecanoyl-CoA + CoA <=> Acetyl-CoA + Palmitoyl-CoA (n-C16:0CoA)  (cytosol)

2. Acetyl-CoA C-acetyltransferase (ACACT1r), EC 2.3.1.9
   2 Acetyl-CoA <=> Acetoacetyl-CoA + CoA  (cytosol)
   Genes: BMW98_RS17135 or pcaF

3. 3-hydroxyacyl-CoA dehydrogenase (acetoacetyl-CoA) (HACD1), EC 1.1.1.35
   Acetoacetyl-CoA + H+ + NADH <=> (S)-3-Hydroxybutanoyl-CoA + NAD+  (cytosol)
   Genes: BMW98_RS09365

4. 3-hydroxyacyl-CoA dehydratase (3-hydroxybutanoyl-CoA) (ECOAH1), EC 4.2.1.55
   (S)-3-Hydroxybutanoyl-CoA <=> Crotonoyl-CoA + H2O  (cytosol)
   Genes: BMW98_RS18225 or BMW98_RS18620

5. Acyl-CoA dehydrogenase (butanoyl-CoA) (ACOAD1f), EC 1.3.99.3
   Butanoyl-CoA + FAD <=> Crotonoyl-CoA + FADH2  (cytosol)
   Genes: BMW98_RS05880

6. Acetyl-CoA C-acyltransferase (butanoyl-CoA) (r) (ACACT2r), EC 2.3.1.9
   Acetyl-CoA + Butanoyl-CoA <=> 3-Oxohexanoyl-CoA + CoA  (cytosol)
   Genes: BMW98_RS03710

7. 3-hydroxyacyl-CoA dehydrogenase (3-oxohexanoyl-CoA) (HACD2), EC 1.1.1.35
   3-Oxohexanoyl-CoA + H+ + NADH <=> (S)-3-Hydroxyhexanoyl-CoA + NAD+  (cytosol)
   Genes: BMW98_RS03700 or BMW98_RS09365

8. 3-hydroxyacyl-CoA dehydratase (3-hydroxyhexanoyl-CoA) (ECOAH2), EC 4.2.1.74
   (S)-3-Hydroxyhexanoyl-CoA <=> H2O + Trans-Hex-2-enoyl-CoA  (cytosol)
   Genes: BMW98_RS18225 or BMW98_RS18620

9. Acyl-CoA dehydrogenase (hexanoyl-CoA) (ACOAD2f), EC 1.3.99.3
   FAD + Hexanoyl-CoA (n-C6:0CoA) <=> FADH2 + Trans-Hex-2-enoyl-CoA  (cytosol)
   Genes: BMW98_RS05880

10. Acetyl-CoA C-acyltransferase (hexanoyl-CoA) (r) (ACACT3r), EC 2.3.1.9
   Acetyl-CoA + Hexanoyl-CoA (n-C6:0CoA) <=> 3-Oxooctanoyl-CoA + CoA  (cytosol)
   Genes: BMW98_RS03710

11. 3-hydroxyacyl-CoA dehydrogenase (3-oxooctanoyl-CoA) (HACD3), EC 1.1.1.35
   3-Oxooctanoyl-CoA + H+ + NADH <=> (S)-3-Hydroxyoctanoyl-CoA + NAD+  (cytosol)
   Genes: BMW98_RS03700 or BMW98_RS09365

12. 3-hydroxyacyl-CoA dehydratase (3-hydroxyoctanoyl-CoA) (ECOAH3), EC 4.2.1.74
   (S)-3-Hydroxyoctanoyl-CoA <=> H2O + Trans-Oct-2-enoyl-CoA  (cytosol)
   Genes: BMW98_RS18225 or BMW98_RS18620

13. Acyl-CoA dehydrogenase (octanoyl-CoA) (ACOAD3f), EC 1.3.99.3
   FAD + Octanoyl-CoA (n-C8:0CoA) <=> FADH2 + Trans-Oct-2-enoyl-CoA  (cytosol)
   Genes: BMW98_RS05880

14. Acetyl-CoA C-acyltransferase (octanoyl-CoA) (r) (ACACT4r), EC 2.3.1.9
   Acetyl-CoA + Octanoyl-CoA (n-C8:0CoA) <=> 3-Oxodecanoyl-CoA + CoA  (cytosol)
   Genes: BMW98_RS03710

15. 3-hydroxyacyl-CoA dehydrogenase (3-oxodecanoyl-CoA) (HACD4), EC 1.1.1.35
   3-Oxodecanoyl-CoA + H+ + NADH <=> (S)-3-Hydroxydecanoyl-CoA + NAD+  (cytosol)
   Genes: BMW98_RS03700 or BMW98_RS09365

16. 3-hydroxyacyl-CoA dehydratase (3-hydroxydecanoyl-CoA) (ECOAH4), EC 4.2.1.74
   (S)-3-Hydroxydecanoyl-CoA <=> Trans-Dec-2-enoyl-CoA + H2O  (cytosol)
   Genes: BMW98_RS18225 or BMW98_RS18620

17. Acyl-CoA dehydrogenase (decanoyl-CoA) (ACOAD4f), EC 1.3.99.3
   Decanoyl-CoA (n-C10:0CoA) + FAD <=> Trans-Dec-2-enoyl-CoA + FADH2  (cytosol)
   Genes: BMW98_RS05880

18. Acetyl-CoA C-acyltransferase (tetradecanoyl-CoA) (r) (ACACT7r), EC 2.3.1.9
   Acetyl-CoA + Tetradecanoyl-CoA (n-C14:0CoA) <=> 3-Oxohexadecanoyl-CoA + CoA  (cytosol)
   Genes: BMW98_RS03710

19. 3-hydroxyacyl-CoA dehydrogenase (3-oxohexadecanoyl-CoA) (HACD7), EC 1.1.1.35
   3-Oxohexadecanoyl-CoA + H+ + NADH <=> (S)-3-Hydroxyhexadecanoyl-CoA + NAD+  (cytosol)
   Genes: BMW98_RS03700 or BMW98_RS09365

20. 3-hydroxyacyl-CoA dehydratase (3-hydroxyhexadecanoyl-CoA) (ECOAH7), EC 4.2.1.74
   (S)-3-Hydroxyhexadecanoyl-CoA <=> H2O + Trans-Hexadec-2-enoyl-CoA  (cytosol)
   Genes: BMW98_RS18225 or BMW98_RS18620

21. Acyl-CoA dehydrogenase (hexadecanoyl-CoA) (ACOAD7f), EC 1.3.99.3
   FAD + Palmitoyl-CoA (n-C16:0CoA) <=> FADH2 + Trans-Hexadec-2-enoyl-CoA  (cytosol)
   Genes: BMW98_RS05880

22. 3-cis-2-trans-enoyl-CoA isomerase (CTECOAI7), EC 5.3.3.8
   Hexadecenoyl-CoA (n-C16:1CoA) <=> Trans-Hexadec-2-enoyl-CoA  (cytosol)
   Genes: BMW98_RS18225 or BMW98_RS18620

23. Acetyl-CoA carboxylase (ACCOAC), EC 6.4.1.2
   Acetyl-CoA + ATP + Bicarbonate => ADP + H+ + Malonyl-CoA + Phosphate  (cytosol)
   Genes: (BMW98_RS07745 and BMW98_RS08030) or (accD and BMW98_RS11320 and accC and accB)

24. Malonyl-CoA-ACP transacylase (MCOATA), EC 2.3.1.86
   Acyl carrier protein + Malonyl-CoA <=> CoA + Malonyl-[acyl-carrier protein]  (cytosol)
   Genes: fabD

25. Beta-ketoacyl-ACP synthase (KAS14), EC 2.3.1.86
   Acetyl-ACP + H+ + Malonyl-[acyl-carrier protein] => Acyl carrier protein + Acetoacetyl-ACP + CO2  (cytosol)
   Genes: BMW98_RS13860 or fabF or BMW98_RS17605 or (BMW98_RS01875 and fabF)

26. Acetyl-CoA ACP transacylase (ACOATA), EC 2.3.1.86
   Acyl carrier protein + Acetyl-CoA <=> Acetyl-ACP + CoA  (cytosol)
   Genes: BMW98_RS01875 or BMW98_RS13540 or BMW98_RS13860 or fabF or BMW98_RS17605 or (BMW98_RS01875 and BMW98_RS16970) or (BMW98_RS13540 and BMW98_RS16970)

27. Beta-ketoacyl-ACP synthase (2) (KAS15), EC 2.3.1.180
   Acetyl-CoA + H+ + Malonyl-[acyl-carrier protein] => Acetoacetyl-ACP + CO2 + CoA  (cytosol)
   Genes: BMW98_RS01875 or BMW98_RS13540 or BMW98_RS13860 or fabF or BMW98_RS17605 or (BMW98_RS01875 and fabF)

28. 3-hydroxy-myristoyl-ACP synthesis (KAS16)
   Dodecanoyl-ACP (n-C12:0ACP) + 2 H+ + Malonyl-[acyl-carrier protein] + NADPH => (R)-3-Hydroxytetradecanoyl-[acyl-carrier protein] + Acyl carrier protein + CO2 + NADP+  (cytosol)
   Genes: (BMW98_RS15610 and fabF) or (fabG and BMW98_RS01875 and fabF) or (BMW98_RS01000 and BMW98_RS01875 and fabF) or (BMW98_RS01875 and BMW98_RS09655 and fabF)

29. Malonyl-ACP decarboxylase (MACPD), EC 4.1.1.87
   H+ + Malonyl-[acyl-carrier protein] => Acetyl-ACP + CO2  (cytosol)
   Genes: BMW98_RS13860 or fabF or BMW98_RS17605

30. Acyl-CoA dehydrogenase (dodecanoyl-CoA) (ACOAD5f), EC 1.3.99.3
   Dodecanoyl-CoA (n-C12:0CoA) + FAD => Trans-Dodec-2-enoyl-CoA + FADH2  (cytosol)
   Genes: BMW98_RS05880

31. 3-hydroxyacyl-CoA dehydratase (3-hydroxydodecanoyl-CoA) (ECOAH5), EC 4.2.1.74
   (S)-3-Hydroxydodecanoyl-CoA <=> Trans-Dodec-2-enoyl-CoA + H2O  (cytosol)
   Genes: BMW98_RS18225 or BMW98_RS18620

32. Acyl-CoA dehydrogenase (tetradecanoyl-CoA) (ACOAD6f), EC 1.3.99.3
   FAD + Tetradecanoyl-CoA (n-C14:0CoA) <=> FADH2 + Trans-Tetradec-2-enoyl-CoA  (cytosol)
   Genes: BMW98_RS05880

33. 3-cis-2-trans-enoyl-CoA isomerase (CTECOAI6), EC 5.3.3.8
   Tetradecenoyl-CoA (n-C14:1CoA) <=> Trans-Tetradec-2-enoyl-CoA  (cytosol)
   Genes: BMW98_RS18225 or BMW98_RS18620

34. 3-hydroxyacyl-CoA dehydratase (3-hydroxytetradecanoyl-CoA) (ECOAH6), EC 4.2.1.74
   (S)-3-Hydroxytetradecanoyl-CoA <=> H2O + Trans-Tetradec-2-enoyl-CoA  (cytosol)
   Genes: BMW98_RS18225 or BMW98_RS18620

35. Acyl-CoA dehydrogenase (octadecanoyl-CoA) (ACOAD8f)
   FAD + Stearoyl-CoA (n-C18:0CoA) <=> FADH2 + Trans-Octadec-2-enoyl-CoA  (cytosol)
   Genes: BMW98_RS05880

36. 3-cis-2-trans-enoyl-CoA isomerase (CTECOAI8), EC 5.3.3.8
   Octadecenoyl-CoA (n-C18:1CoA) <=> Trans-Octadec-2-enoyl-CoA  (cytosol)
   Genes: BMW98_RS18225 or BMW98_RS18620

37. 3-hydroxyacyl-CoA dehydratase (3-hydroxyoctadecanoyl-CoA) (ECOAH8), EC 4.2.1.134
   (S)-3-Hydroxyoctadecanoyl-CoA <=> H2O + Trans-Octadec-2-enoyl-CoA  (cytosol)
   Genes: BMW98_RS18225 or BMW98_RS18620

38. 3-hydroxyacyl-CoA dehydrogenase (3-oxododecanoyl-CoA) (HACD5), EC 1.1.1.35
   3-Oxododecanoyl-CoA + H+ + NADH <=> (S)-3-Hydroxydodecanoyl-CoA + NAD+  (cytosol)
   Genes: BMW98_RS03700 or BMW98_RS09365

39. 3-hydroxyacyl-CoA dehydrogenase (3-oxotetradecanoyl-CoA) (HACD6), EC 1.1.1.35
   3-Oxotetradecanoyl-CoA + H+ + NADH <=> (S)-3-Hydroxytetradecanoyl-CoA + NAD+  (cytosol)
   Genes: BMW98_RS03700 or BMW98_RS09365

40. 3-hydroxyacyl-CoA dehydrogenase (3-oxooctadecanoyl-CoA), peroxisomal (HACD8), EC 1.1.1.35
   3-Oxooctadecanoyl-CoA + H+ + NADH <=> (S)-3-Hydroxyoctadecanoyl-CoA + NAD+  (cytosol)
   Genes: BMW98_RS09365